One subsystem of Gut microbiome atlas model msp_1030, a genome-scale metabolic model of unclassified Oscillospiraceae (metagenomic species pangenome msp_1030): 7 reactions.
The model file names no subsystems; reactions are grouped by the subsystem or pathway that their identifiers have in BiGG, VMH, KEGG or MetaCyc, so a group may be only a fragment of its pathway.

1. Oxalosuccinate:NADP+ oxidoreductase (decarboxylating), EC 1.1.1.42
   H+ + Oxalosuccinate → CO2 + 2-Oxoglutarate  (cytosol)

2. Pyruvate:carbon-dioxide ligase (ADP-forming), EC 6.4.1.1
   ATP + Pyruvate + H2CO3 ⇌ ADP + Phosphate + Oxaloacetate + H+  (cytosol)

3. (S)-Malate hydro-lyase, EC 4.2.1.2
   L-Malate ⇌ H2O + Fumarate  (cytosol)

4. Succinate:ubiquinone oxidoreductase, EC 1.3.5.1
   Succinate + Q ⇌ Fumarate + QH2  (cytosol)

5. citrate hydro-lyase, EC 4.2.1.3, 4.2.1.4
   Citrate ⇌ H2O + cis-Aconitate  (cytosol)

6. isocitrate hydro-lyase, EC 4.2.1.3
   Isocitrate ⇌ H2O + cis-Aconitate  (cytosol)

7. Isocitrate:NADP+ oxidoreductase (decarboxylating), EC 1.1.1.42
   NADPH + H+ + Oxalosuccinate → NADP + Isocitrate  (cytosol)

Subsystem: Citrate cycle (TCA cycle)